Path2Models BMID000000141278: Taurine and hypotaurine metabolism
Organism: Mesorhizobium opportunistum (strain LMG 24607 / HAMBI 3007 / WSM2075)
5 reactions and 15 genes.
The model assigns no subsystems; reactions are grouped by the KEGG pathway of their KEGG reaction, so a group may be only a fragment of its pathway. Arrows are two-way because the pipeline did not curate directions.

- H2O + L-alanine zwitterion + NAD(+) <=> H(+) + NADH(2-) + NH4(+) + pyruvate in the intracellular. L-Alanine:NAD+ oxidoreductase (deaminating) (EC 1.4.1.1), encoded by Mesop_4566 or Mesop_3794 or MetaCyc_GH56_4613_MONOMER.
- H2O + NAD(+) + L-glutamate <=> H(+) + NADH(2-) + NH4(+) + 2-oxoglutarate in the intracellular. L-glutamate:NAD+ oxidoreductase (deaminating) (EC 1.4.1.2, 1.4.1.3, 1.4.1.4), encoded by Mesop_1177 or Mesop_1924 or Mesop_1925 or Mesop_2388 or Mesop_2807 or Mesop_3469 or MetaCyc_GH56_1185_MONOMER.
- taurine + (5-L-Glutamyl)-peptide <=> a peptide + 5-Glutamyl-taurine in the intracellular. (5-L-glutamyl)-peptide:taurine 5-glutamyltransferase (EC 2.3.2.2), encoded by Mesop_0666 or Mesop_6592.
- acetyl phosphate(2-) + ADP <=> acetate + ATP in the intracellular. ATP:acetate phosphotransferase (EC 2.7.2.1, 2.7.2.15), encoded by Mesop_2999 or MetaCyc_GH56_3032_MONOMER.
- CoA + acetyl phosphate(2-) <=> acetyl-CoA(4-) + phosphate in the intracellular. acetyl-CoA:phosphate acetyltransferase (EC 2.3.1.8), encoded by MetaCyc_GH56_185_MONOMER.

Genes: Mesop_4566, Mesop_3794, MetaCyc_GH56_4613_MONOMER, Mesop_1177, Mesop_1924, Mesop_1925, Mesop_2388, Mesop_2807, Mesop_3469, MetaCyc_GH56_1185_MONOMER, Mesop_0666, Mesop_6592, Mesop_2999, MetaCyc_GH56_3032_MONOMER, MetaCyc_GH56_185_MONOMER